701042.4 (emmamglass/ProbioticsAndWomensHealth): Transport
Organism: Mycobacterium marseillense
38 reactions.
The model file names no subsystems; reactions are grouped by the subsystem or pathway that their identifiers have in BiGG, VMH, KEGG or MetaCyc, so a group may be only a fragment of its pathway.

1. Trans-Rxnbwi-115637.Ce.Maizeexp.Trp_Trp, EC 2.A.3.1.-
   L-Tryptophan [extracellular] + H+ [extracellular] ⇌ L-Tryptophan [cytosol] + H+ [cytosol]

2. adenosine transport via diffusion (extracellular to periplasm)
   Adenosine [extracellular] ⇌ Adenosine [cytosol]

3. Riboflavin permease
   Riboflavin [extracellular] ⇌ Riboflavin [cytosol]

4. Cotransport of L-cysteine and H+
   2 H+ [extracellular] + 2 L-Cysteine [extracellular] ⇌ 2 H+ [cytosol] + 2 L-Cysteine [cytosol]

5. Pyridoxine active transporter
   Pyridoxol [extracellular] + H2O [cytosol] + ATP [cytosol] → ADP [cytosol] + Phosphate [cytosol] + H+ [cytosol] + Pyridoxol [cytosol]

6. Potassium uptake, EC 1.A.1.-.-
   K+ [extracellular] ⇌ K+ [cytosol]

7. manganese transport in via permease (no H+)
   Mn2+ [extracellular] ⇌ Mn2+ [cytosol]

8. Folate Transport (Plasma Membrane)
   Folate [extracellular] ⇌ Folate [cytosol]

9. Tricarboxylate Transport Protein
   Citrate [extracellular] + Isocitrate [extracellular] ⇌ Citrate [cytosol] + Isocitrate [cytosol]

10. Chloride/Proton Antiport
   2 Cl- [extracellular] + H+ [extracellular] ⇌ H+ [cytosol] + 2 Cl- [cytosol]

11. Biotin uptake
   BIOT [extracellular] + H+ [extracellular] ⇌ H+ [cytosol] + BIOT [cytosol]

12. Nicotinamide Transport
   Nicotinamide [extracellular] ⇌ Nicotinamide [cytosol]

13. Light_rxn_1
   2 NADPH [cytosol] + O2 [cytosol] + 14 H+ [cytosol] → 2 H2O [extracellular] + 2 NADP [cytosol] + 12 H+ [extracellular]

14. Cotransport of L-histidine and H+
   2 H+ [extracellular] + 2 L-Histidine [extracellular] ⇌ 2 H+ [cytosol] + 2 L-Histidine [cytosol]

15. cytosine transport via diffusion (extracellular to periplasm)
   Cytosine [extracellular] ⇌ Cytosine [cytosol]

16. Light_rxn_2
   3 ADP [cytosol] + 3 Phosphate [extracellular] + 14 H+ [extracellular] ⇌ 3 H2O [cytosol] + 3 ATP [cytosol] + 11 H+ [cytosol]

17. magnesium transport in/out via permease (no H+), EC 1.A.35.-.-
   Mg [extracellular] ⇌ Mg [cytosol]

18. Cotransport of L-leucine and H+
   2 H+ [extracellular] + 2 L-Leucine [extracellular] ⇌ 2 H+ [cytosol] + 2 L-Leucine [cytosol]

19. Cotransport of L-methionine and H+
   2 L-Methionine [extracellular] + 2 H+ [extracellular] ⇌ 2 L-Methionine [cytosol] + 2 H+ [cytosol]

20. Thiamine Transporter
   H+ [extracellular] + Thiamin [extracellular] ⇌ H+ [cytosol] + Thiamin [cytosol]

21. calcium efflux  via ABC system, EC 3.6.3.-, 3.6.3.8, 7.2.2.h
   H2O [extracellular] + ATP [cytosol] + Ca2+ [extracellular] ⇌ ADP [cytosol] + Phosphate [cytosol] + Ca2+ [cytosol] + H+ [cytosol]

22. Cotransport of L-phenylalanine and H+
   2 L-Phenylalanine [extracellular] + 2 H+ [extracellular] ⇌ 2 L-Phenylalanine [cytosol] + 2 H+ [cytosol]

23. Choline Transport Via Abc System
   Choline [extracellular] + H2O [extracellular] + ATP [cytosol] → ADP [cytosol] + Phosphate [cytosol] + H+ [cytosol] + Choline [cytosol]

24. cobalt (Co+2) transport via diffusion (extracellular to periplasm)
   Co2+ [extracellular] ⇌ Co2+ [cytosol]

25. Cotransport of L-alanine and H+
   2 L-Alanine [extracellular] + 2 H+ [extracellular] ⇌ 2 L-Alanine [cytosol] + 2 H+ [cytosol]

26. sodium independent glutamine/arginine exchange
   L-Arginine [extracellular] + L-Glutamine [extracellular] ⇌ L-Arginine [cytosol] + L-Glutamine [cytosol]

27. Cotransport of L-serine and H+
   2 L-Serine [extracellular] + 2 H+ [extracellular] ⇌ 2 L-Serine [cytosol] + 2 H+ [cytosol]

28. Cotransport of L-glycine and H+
   2 Glycine [extracellular] + 2 H+ [extracellular] ⇌ 2 Glycine [cytosol] + 2 H+ [cytosol]

29. NADH dehydrogenase (ubiquinone-8 & 3.5 protons)
   10 Ubiquinone-8 [extracellular] + 10 NADH [cytosol] + 45 H+ [extracellular] ⇌ 10 NAD [cytosol] + 35 H+ [cytosol] + 10 Ubiquinol-8 [cytosol]

30. -
   L-Glutamate [extracellular] + L-Proline [extracellular] ⇌ L-Glutamate [cytosol] + L-Proline [cytosol]

31. Aspartate-glutamate transporter
   L-Glutamate [extracellular] + L-Aspartate [extracellular] ⇌ L-Glutamate [cytosol] + L-Aspartate [cytosol]

32. Nonpolar-Amino-Acid-Transporting Atpase, EC 3.6.3.22
   L-Valine [extracellular] + H2O [extracellular] + ATP [cytosol] → ADP [cytosol] + Phosphate [cytosol] + H+ [cytosol] + L-Valine [cytosol]

33. L-threonine transport via diffusion (extracellular to periplasm)
   L-Threonine [extracellular] ⇌ L-Threonine [cytosol]

34. Glucose dehydrogenase (ubiquinone-8 as acceptor) (periplasm)
   H2O [extracellular] + D-Glucose [extracellular] + Ubiquinone-8 [extracellular] → H+ [cytosol] + GLCN [cytosol] + Ubiquinol-8 [cytosol]

35. L-lysine transport via diffusion (extracellular to periplasm)
   L-Lysine [extracellular] ⇌ L-Lysine [cytosol]

36. ATP phosphohydrolase (polar-amino-acid-importing), EC 3.6.3.21
   H2O [extracellular] + ATP [cytosol] + L-Tyrosine [extracellular] → ADP [cytosol] + Phosphate [cytosol] + H+ [cytosol] + L-Tyrosine [cytosol]

37. L-isoleucine transport via diffusion (extracellular to periplasm)
   L-Isoleucine [extracellular] ⇌ L-Isoleucine [cytosol]

38. Asparagine/Na+ symporter
   L-Asparagine [extracellular] + Na+ [extracellular] ⇌ L-Asparagine [cytosol] + Na+ [cytosol]